Organism: Setaria viridis
Source: PlantRegMap
Method: promoter motif matches that lie in conserved elements or pass the FunTFBS conservation filter

Targets with a functional binding site (FunTFBS) (127):
Sevir.1G041100, Sevir.1G052700, Sevir.1G052800, Sevir.1G111000, Sevir.1G123200, Sevir.1G128100, Sevir.1G176000, Sevir.1G177500, Sevir.1G204100, Sevir.1G220200, Sevir.1G256900, Sevir.1G284600, Sevir.1G380600, Sevir.1G380700, Sevir.2G027000, Sevir.2G027100, Sevir.2G058300, Sevir.2G102700, Sevir.2G189000, Sevir.2G190000, Sevir.2G218400, Sevir.2G249700, Sevir.2G284100, Sevir.2G380300, Sevir.2G443400,
Sevir.3G005400, Sevir.3G101200, Sevir.3G116900, Sevir.3G155400, Sevir.3G161700, Sevir.3G170200, Sevir.3G171900, Sevir.3G177700, Sevir.3G187200, Sevir.3G270200, Sevir.3G284100, Sevir.3G284800, Sevir.3G303900, Sevir.3G329800, Sevir.3G343900, Sevir.3G377600, Sevir.3G387600, Sevir.3G403200, Sevir.3G406200, Sevir.4G000400, Sevir.4G002500, Sevir.4G021500, Sevir.4G041800, Sevir.4G074000, Sevir.4G141300,
Sevir.4G163800, Sevir.4G192500, Sevir.4G245900, Sevir.4G265000, Sevir.4G294400, Sevir.5G035400, Sevir.5G050300, Sevir.5G063100, Sevir.5G094800, Sevir.5G176600, Sevir.5G190500, Sevir.5G220100, Sevir.5G225200, Sevir.5G226500, Sevir.5G265500, Sevir.5G317200, Sevir.5G340400, Sevir.5G361300, Sevir.6G001600, Sevir.6G023700, Sevir.6G090100, Sevir.6G139000, Sevir.6G139100, Sevir.6G154600, Sevir.6G158200,
Sevir.6G162700, Sevir.6G162800, Sevir.6G170900, Sevir.6G214800, Sevir.6G224300, Sevir.6G233100, Sevir.7G028700, Sevir.7G137800, Sevir.7G174900, Sevir.7G200600, Sevir.7G213200, Sevir.7G246100, Sevir.7G271400, Sevir.7G275900, Sevir.8G000800, Sevir.8G034000, Sevir.8G052000, Sevir.8G052800, Sevir.8G062400, Sevir.8G084600, Sevir.8G177600, Sevir.8G178500, Sevir.8G183900, Sevir.8G240900, Sevir.9G016900,
Sevir.9G019700, Sevir.9G022100, Sevir.9G069800, Sevir.9G069900, Sevir.9G084600, Sevir.9G104000, Sevir.9G104100, Sevir.9G128400, Sevir.9G142800, Sevir.9G156600, Sevir.9G160600, Sevir.9G181900, Sevir.9G225300, Sevir.9G246600, Sevir.9G259500, Sevir.9G316900, Sevir.9G380200, Sevir.9G384000, Sevir.9G393300, Sevir.9G418600, Sevir.9G429700, Sevir.9G439500, Sevir.9G441000, Sevir.9G463700, Sevir.9G510900,
Sevir.9G527600, Sevir.9G534800

Targets with a motif in a conserved element (835):
Sevir.1G000300, Sevir.1G002000, Sevir.1G002100, Sevir.1G009500, Sevir.1G019800, Sevir.1G020600, Sevir.1G026500, Sevir.1G029200, Sevir.1G046400, Sevir.1G046900, Sevir.1G049200, Sevir.1G051100, Sevir.1G051200, Sevir.1G051800, Sevir.1G054400, Sevir.1G054600, Sevir.1G055400, Sevir.1G057000, Sevir.1G058000, Sevir.1G067700, Sevir.1G074100, Sevir.1G078800, Sevir.1G080500, Sevir.1G084700, Sevir.1G085900,
Sevir.1G088300, Sevir.1G088400, Sevir.1G090500, Sevir.1G092400, Sevir.1G093300, Sevir.1G093500, Sevir.1G095700, Sevir.1G095900, Sevir.1G096200, Sevir.1G099100, Sevir.1G099400, Sevir.1G100400, Sevir.1G103500, Sevir.1G113500, Sevir.1G115800, Sevir.1G115900, Sevir.1G118800, Sevir.1G119800, Sevir.1G120500, Sevir.1G130300, Sevir.1G143600, Sevir.1G149600, Sevir.1G153200, Sevir.1G156200, Sevir.1G169700,
Sevir.1G169900, Sevir.1G172400, Sevir.1G174600, Sevir.1G175900, Sevir.1G176400, Sevir.1G184300, Sevir.1G184700, Sevir.1G187600, Sevir.1G188400, Sevir.1G197300, Sevir.1G197700, Sevir.1G200400, Sevir.1G201800, Sevir.1G202300, Sevir.1G203400, Sevir.1G206200, Sevir.1G206500, Sevir.1G207700, Sevir.1G219100, Sevir.1G219400, Sevir.1G228000, Sevir.1G228800, Sevir.1G232800, Sevir.1G232900, Sevir.1G241000,
Sevir.1G245300, Sevir.1G253400, Sevir.1G253500, Sevir.1G257800, Sevir.1G258900, Sevir.1G263900, Sevir.1G268100, Sevir.1G269500, Sevir.1G273800, Sevir.1G275700, Sevir.1G275900, Sevir.1G276400, Sevir.1G276700, Sevir.1G286800, Sevir.1G290500, Sevir.1G300000, Sevir.1G302100, Sevir.1G302200, Sevir.1G303100, Sevir.1G310000, Sevir.1G311100, Sevir.1G311200, Sevir.1G316300, Sevir.1G316800, Sevir.1G320400,
Sevir.1G324300, Sevir.1G328100, Sevir.1G329700, Sevir.1G338600, Sevir.1G339800, Sevir.1G348200, Sevir.1G349800, Sevir.1G355200, Sevir.1G355300, Sevir.1G356800, Sevir.1G359200, Sevir.1G360300, Sevir.1G362700, Sevir.1G362800, Sevir.1G364900, Sevir.1G365900, Sevir.1G367400, Sevir.1G369500, Sevir.1G369600, Sevir.1G370800, Sevir.1G371900, Sevir.1G373700, Sevir.1G374000, Sevir.1G374100, Sevir.1G375900,
Sevir.1G376400, Sevir.1G376500, Sevir.1G377400, Sevir.1G377500, Sevir.1G381000, Sevir.1G383500, Sevir.1G385300, Sevir.1G385500, Sevir.2G002800, Sevir.2G011000, Sevir.2G023700, Sevir.2G033300, Sevir.2G040300, Sevir.2G040700, Sevir.2G047000, Sevir.2G050500, Sevir.2G057800, Sevir.2G059700, Sevir.2G063300, Sevir.2G068700, Sevir.2G079000, Sevir.2G085200, Sevir.2G086500, Sevir.2G091100, Sevir.2G094800,
Sevir.2G100000, Sevir.2G107000, Sevir.2G113700, Sevir.2G116900, Sevir.2G124700, Sevir.2G125500, Sevir.2G129200, Sevir.2G132700, Sevir.2G134300, Sevir.2G136900, Sevir.2G140300, Sevir.2G144600, Sevir.2G144700, Sevir.2G147200, Sevir.2G163700, Sevir.2G188800, Sevir.2G193000, Sevir.2G199400, Sevir.2G202100, Sevir.2G203100, Sevir.2G208900, Sevir.2G215100, Sevir.2G222300, Sevir.2G225900, Sevir.2G234100,
Sevir.2G236600, Sevir.2G236700, Sevir.2G238700, Sevir.2G239600, Sevir.2G241500, Sevir.2G243100, Sevir.2G243200, Sevir.2G247600, Sevir.2G251300, Sevir.2G251400, Sevir.2G252800, Sevir.2G260400, Sevir.2G260700, Sevir.2G268900, Sevir.2G270200, Sevir.2G275200, Sevir.2G291500, Sevir.2G292100, Sevir.2G293900, Sevir.2G298900, Sevir.2G300700, Sevir.2G301300, Sevir.2G305200, Sevir.2G305600, Sevir.2G305800,
Sevir.2G313000, Sevir.2G314400, Sevir.2G314500, Sevir.2G318600, Sevir.2G318700, Sevir.2G324000, Sevir.2G325600, Sevir.2G325700, Sevir.2G327200, Sevir.2G327300, Sevir.2G329900, Sevir.2G331300, Sevir.2G334600, Sevir.2G335600, Sevir.2G337200, Sevir.2G344600, Sevir.2G349200, Sevir.2G353500, Sevir.2G358400, Sevir.2G358800, Sevir.2G362400, Sevir.2G363400, Sevir.2G367200, Sevir.2G367700, Sevir.2G367800,
Sevir.2G368500, Sevir.2G372400, Sevir.2G372500, Sevir.2G377600, Sevir.2G384100, Sevir.2G391100, Sevir.2G401000, Sevir.2G401300, Sevir.2G411500, Sevir.2G411900, Sevir.2G415200, Sevir.2G418000, Sevir.2G421500, Sevir.2G422700, Sevir.2G425400, Sevir.2G435300, Sevir.2G438300, Sevir.2G439900, Sevir.2G441000, Sevir.2G441800, Sevir.2G443500, Sevir.2G445400, Sevir.3G001500, Sevir.3G001800, Sevir.3G007000,
Sevir.3G015900, Sevir.3G017400, Sevir.3G018000, Sevir.3G019300, Sevir.3G019900, Sevir.3G020000, Sevir.3G021500, Sevir.3G021900, Sevir.3G035500, Sevir.3G040400, Sevir.3G040500, Sevir.3G041900, Sevir.3G042700, Sevir.3G049300, Sevir.3G063200, Sevir.3G063300, Sevir.3G065200, Sevir.3G068500, Sevir.3G076500, Sevir.3G080200, Sevir.3G081500, Sevir.3G091800, Sevir.3G105200, Sevir.3G107700, Sevir.3G113900,
Sevir.3G121200, Sevir.3G124500, Sevir.3G124800, Sevir.3G128400, Sevir.3G144200, Sevir.3G151900, Sevir.3G163600, Sevir.3G163900, Sevir.3G164000, Sevir.3G167400, Sevir.3G167500, Sevir.3G178000, Sevir.3G180500, Sevir.3G181600, Sevir.3G189700, Sevir.3G191100, Sevir.3G196400, Sevir.3G201300, Sevir.3G214700, Sevir.3G227400, Sevir.3G231000, Sevir.3G231900, Sevir.3G239800, Sevir.3G243900, Sevir.3G244500,
Sevir.3G248800, Sevir.3G254700, Sevir.3G259700, Sevir.3G259900, Sevir.3G276500, Sevir.3G291200, Sevir.3G294400, Sevir.3G303100, Sevir.3G304700, Sevir.3G306000, Sevir.3G310400, Sevir.3G316400, Sevir.3G339800, Sevir.3G341100, Sevir.3G341900, Sevir.3G342000, Sevir.3G342100, Sevir.3G347000, Sevir.3G348900, Sevir.3G349000, Sevir.3G358800, Sevir.3G359300, Sevir.3G360000, Sevir.3G360500, Sevir.3G361300,
Sevir.3G361400, Sevir.3G363200, Sevir.3G366500, Sevir.3G368300, Sevir.3G371100, Sevir.3G373600, Sevir.3G374100, Sevir.3G376500, Sevir.3G378700, Sevir.3G391600, Sevir.3G397500, Sevir.3G400100, Sevir.3G402500, Sevir.3G410200, Sevir.3G410300, Sevir.3G410700, Sevir.3G424900, Sevir.3G427200, Sevir.4G001100, Sevir.4G018000, Sevir.4G018200, Sevir.4G018600, Sevir.4G019000, Sevir.4G019100, Sevir.4G025700,
Sevir.4G026600, Sevir.4G037200, Sevir.4G044400, Sevir.4G044900, Sevir.4G048600, Sevir.4G055800, Sevir.4G056000, Sevir.4G057800, Sevir.4G067600, Sevir.4G091800, Sevir.4G108700, Sevir.4G109000, Sevir.4G117900, Sevir.4G123400, Sevir.4G127600, Sevir.4G136300, Sevir.4G142300, Sevir.4G154400, Sevir.4G156600, Sevir.4G156700, Sevir.4G170000, Sevir.4G172100, Sevir.4G210700, Sevir.4G212200, Sevir.4G224900,
Sevir.4G225200, Sevir.4G229000, Sevir.4G232700, Sevir.4G237600, Sevir.4G237800, Sevir.4G246000, Sevir.4G251500, Sevir.4G255400, Sevir.4G263200, Sevir.4G270500, Sevir.4G273100, Sevir.4G273200, Sevir.4G283300, Sevir.4G286800, Sevir.4G287000, Sevir.4G291200, Sevir.4G297600, Sevir.5G009300, Sevir.5G011900, Sevir.5G015100, Sevir.5G019000, Sevir.5G024400, Sevir.5G027900, Sevir.5G034100, Sevir.5G034900,
Sevir.5G037700, Sevir.5G042400, Sevir.5G042500, Sevir.5G044700, Sevir.5G057300, Sevir.5G058500, Sevir.5G064000, Sevir.5G070100, Sevir.5G070700, Sevir.5G072300, Sevir.5G074700, Sevir.5G084300, Sevir.5G094500, Sevir.5G102300, Sevir.5G102400, Sevir.5G109300, Sevir.5G116800, Sevir.5G118000, Sevir.5G119500, Sevir.5G120100, Sevir.5G123300, Sevir.5G126000, Sevir.5G126500, Sevir.5G127800, Sevir.5G130200,
Sevir.5G138600, Sevir.5G139700, Sevir.5G139800, Sevir.5G139900, Sevir.5G153300, Sevir.5G155200, Sevir.5G155300, Sevir.5G157000, Sevir.5G162800, Sevir.5G165500, Sevir.5G168300, Sevir.5G169400, Sevir.5G176900, Sevir.5G186300, Sevir.5G188100, Sevir.5G191100, Sevir.5G197600, Sevir.5G210700, Sevir.5G213900, Sevir.5G216500, Sevir.5G221100, Sevir.5G233900, Sevir.5G236600, Sevir.5G253800, Sevir.5G254700,
Sevir.5G255500, Sevir.5G261400, Sevir.5G262500, Sevir.5G266200, Sevir.5G266900, Sevir.5G270200, Sevir.5G270900, Sevir.5G275000, Sevir.5G282700, Sevir.5G283600, Sevir.5G285700, Sevir.5G285800, Sevir.5G290400, Sevir.5G295300, Sevir.5G297100, Sevir.5G306400, Sevir.5G309000, Sevir.5G309300, Sevir.5G309700, Sevir.5G313500, Sevir.5G316500, Sevir.5G317800, Sevir.5G321300, Sevir.5G323900, Sevir.5G324000,
Sevir.5G326600, Sevir.5G327600, Sevir.5G331900, Sevir.5G333000, Sevir.5G334900, Sevir.5G340300, Sevir.5G343300, Sevir.5G350900, Sevir.5G358000, Sevir.5G359800, Sevir.5G360800, Sevir.5G362400, Sevir.5G362500, Sevir.5G363800, Sevir.5G364500, Sevir.5G374400, Sevir.5G374500, Sevir.5G375400, Sevir.5G379100, Sevir.5G380400, Sevir.5G386200, Sevir.5G386400, Sevir.5G386900, Sevir.5G390900, Sevir.5G394000,
Sevir.5G399000, Sevir.5G399300, Sevir.5G401600, Sevir.5G407100, Sevir.5G408700, Sevir.5G413500, Sevir.5G419700, Sevir.5G420500, Sevir.5G427900, Sevir.5G433000, Sevir.5G437400, Sevir.5G446800, Sevir.5G450300, Sevir.5G455400, Sevir.5G461400, Sevir.5G463300, Sevir.5G464800, Sevir.5G471500, Sevir.5G473500, Sevir.5G475300, Sevir.6G004800, Sevir.6G007400, Sevir.6G010100, Sevir.6G023400, Sevir.6G024300,
Sevir.6G025800, Sevir.6G026300, Sevir.6G047300, Sevir.6G049300, Sevir.6G056000, Sevir.6G057400, Sevir.6G057500, Sevir.6G060400, Sevir.6G071800, Sevir.6G074800, Sevir.6G081400, Sevir.6G083400, Sevir.6G084100, Sevir.6G099600, Sevir.6G103300, Sevir.6G103400, Sevir.6G115100, Sevir.6G133000, Sevir.6G146200, Sevir.6G160500, Sevir.6G167000, Sevir.6G173700, Sevir.6G177100, Sevir.6G200900, Sevir.6G203000,
Sevir.6G215900, Sevir.6G218900, Sevir.6G229900, Sevir.6G231100, Sevir.6G238700, Sevir.6G247200, Sevir.7G023600, Sevir.7G024500, Sevir.7G030000, Sevir.7G041400, Sevir.7G070500, Sevir.7G093700, Sevir.7G094800, Sevir.7G102000, Sevir.7G106900, Sevir.7G112100, Sevir.7G112200, Sevir.7G118200, Sevir.7G119800, Sevir.7G125500, Sevir.7G131500, Sevir.7G139200, Sevir.7G140400, Sevir.7G141900, Sevir.7G142900,
Sevir.7G151900, Sevir.7G152000, Sevir.7G160100, Sevir.7G161200, Sevir.7G165500, Sevir.7G169600, Sevir.7G171200, Sevir.7G180700, Sevir.7G184800, Sevir.7G185900, Sevir.7G193200, Sevir.7G194100, Sevir.7G198400, Sevir.7G198500, Sevir.7G202300, Sevir.7G202400, Sevir.7G211400, Sevir.7G225100, Sevir.7G225200, Sevir.7G226200, Sevir.7G231300, Sevir.7G231800, Sevir.7G234000, Sevir.7G237500, Sevir.7G241000,
Sevir.7G241400, Sevir.7G244400, Sevir.7G246600, Sevir.7G255400, Sevir.7G256300, Sevir.7G256400, Sevir.7G267300, Sevir.7G268800, Sevir.7G273800, Sevir.7G279200, Sevir.7G293700, Sevir.7G293800, Sevir.7G294100, Sevir.7G298400, Sevir.7G299000, Sevir.7G301900, Sevir.7G304200, Sevir.7G307600, Sevir.7G312600, Sevir.7G316800, Sevir.7G323200, Sevir.7G323300, Sevir.7G330000, Sevir.7G332700, Sevir.7G333000,
Sevir.7G336300, Sevir.8G001700, Sevir.8G003600, Sevir.8G003900, Sevir.8G004900, Sevir.8G005000, Sevir.8G006000, Sevir.8G007100, Sevir.8G008400, Sevir.8G009500, Sevir.8G015800, Sevir.8G019000, Sevir.8G020700, Sevir.8G024200, Sevir.8G024400, Sevir.8G028900, Sevir.8G030400, Sevir.8G055100, Sevir.8G055200, Sevir.8G057900, Sevir.8G068100, Sevir.8G081000, Sevir.8G082000, Sevir.8G094700, Sevir.8G106100,
Sevir.8G107200, Sevir.8G107800, Sevir.8G111000, Sevir.8G118900, Sevir.8G127400, Sevir.8G132700, Sevir.8G139100, Sevir.8G156900, Sevir.8G168900, Sevir.8G169100, Sevir.8G173600, Sevir.8G191700, Sevir.8G227200, Sevir.8G255800, Sevir.8G258500, Sevir.9G002900, Sevir.9G004000, Sevir.9G005700, Sevir.9G006200, Sevir.9G006300, Sevir.9G006400, Sevir.9G006800, Sevir.9G007500, Sevir.9G007600, Sevir.9G009200,
Sevir.9G011200, Sevir.9G014400, Sevir.9G032500, Sevir.9G033700, Sevir.9G036600, Sevir.9G040100, Sevir.9G040200, Sevir.9G040600, Sevir.9G045900, Sevir.9G046100, Sevir.9G052700, Sevir.9G055100, Sevir.9G058600, Sevir.9G059000, Sevir.9G061700, Sevir.9G062900, Sevir.9G067800, Sevir.9G074700, Sevir.9G074900, Sevir.9G088600, Sevir.9G089700, Sevir.9G089800, Sevir.9G090300, Sevir.9G090500, Sevir.9G091300,
Sevir.9G091800, Sevir.9G095400, Sevir.9G095500, Sevir.9G096000, Sevir.9G097300, Sevir.9G099400, Sevir.9G101000, Sevir.9G103200, Sevir.9G108600, Sevir.9G113800, Sevir.9G117900, Sevir.9G119600, Sevir.9G127400, Sevir.9G132000, Sevir.9G134400, Sevir.9G134500, Sevir.9G142200, Sevir.9G145900, Sevir.9G147700, Sevir.9G148600, Sevir.9G150800, Sevir.9G153100, Sevir.9G154400, Sevir.9G163500, Sevir.9G166800,
Sevir.9G176800, Sevir.9G176900, Sevir.9G185400, Sevir.9G187100, Sevir.9G188100, Sevir.9G189300, Sevir.9G195400, Sevir.9G201600, Sevir.9G201700, Sevir.9G202400, Sevir.9G204800, Sevir.9G214800, Sevir.9G221800, Sevir.9G226900, Sevir.9G229100, Sevir.9G231400, Sevir.9G239500, Sevir.9G246300, Sevir.9G252100, Sevir.9G257100, Sevir.9G283700, Sevir.9G309400, Sevir.9G310700, Sevir.9G311800, Sevir.9G312900,
Sevir.9G316200, Sevir.9G317600, Sevir.9G320100, Sevir.9G321100, Sevir.9G321900, Sevir.9G322200, Sevir.9G324100, Sevir.9G325700, Sevir.9G328100, Sevir.9G343600, Sevir.9G356400, Sevir.9G367300, Sevir.9G368200, Sevir.9G380700, Sevir.9G385700, Sevir.9G388700, Sevir.9G389500, Sevir.9G394200, Sevir.9G402500, Sevir.9G402800, Sevir.9G402900, Sevir.9G407800, Sevir.9G409900, Sevir.9G412500, Sevir.9G419000,
Sevir.9G419500, Sevir.9G423900, Sevir.9G432600, Sevir.9G438300, Sevir.9G439100, Sevir.9G439200, Sevir.9G439900, Sevir.9G442100, Sevir.9G444500, Sevir.9G451500, Sevir.9G454800, Sevir.9G457200, Sevir.9G458200, Sevir.9G459400, Sevir.9G464500, Sevir.9G465500, Sevir.9G466200, Sevir.9G466600, Sevir.9G467200, Sevir.9G467600, Sevir.9G467700, Sevir.9G470500, Sevir.9G470600, Sevir.9G471400, Sevir.9G477600,
Sevir.9G477700, Sevir.9G485100, Sevir.9G485300, Sevir.9G487400, Sevir.9G491700, Sevir.9G494000, Sevir.9G494200, Sevir.9G496900, Sevir.9G502200, Sevir.9G503300, Sevir.9G506100, Sevir.9G506200, Sevir.9G516600, Sevir.9G518000, Sevir.9G518100, Sevir.9G519900, Sevir.9G521000, Sevir.9G526100, Sevir.9G534200, Sevir.9G534300, Sevir.9G534400, Sevir.9G534500, Sevir.9G537400, Sevir.9G538100, Sevir.9G540400,
Sevir.9G543000, Sevir.9G548100, Sevir.9G553600, Sevir.9G562200, Sevir.9G567000, Sevir.9G571000, Sevir.9G572200, Sevir.9G575700, Sevir.9G576200, Sevir.J000200

Regulon: Sevir.1G339300 targets
